# Amino sugar and nucleotide sugar metabolism - Clostridioides difficile 630
KEGG pathway cdf00520
Organism: Clostridioides difficile 630 (Prokaryotes > Bacteria > Clostridia > Clostridioides)
Derived from the reference map by orthology, which does not show that the pathway is active here.
Class: Metabolism > Glycan biosynthesis and metabolism

UDP-MurNAc biosynthesis, Fru-6P => UDP-MurNAc (module M00995, complete in this genome):
1) D-Fructose 6-phosphate => D-Glucosamine 6-phosphate. L-Glutamine + D-Fructose 6-phosphate <=> L-Glutamate + D-Glucosamine 6-phosphate (R00768, EC 2.6.1.16). Catalysed by glutamine---fructose-6-phosphate transaminase (isomerizing): glmS (CD630_01200).
2) D-Glucosamine 6-phosphate <=> alpha-D-Glucosamine 1-phosphate. alpha-D-Glucosamine 1-phosphate <=> D-Glucosamine 6-phosphate (R02060, EC 5.4.2.10). Catalysed by phosphoglucosamine mutase: glmM (CD630_01190).
3) alpha-D-Glucosamine 1-phosphate => N-Acetyl-alpha-D-glucosamine 1-phosphate. Acetyl-CoA + alpha-D-Glucosamine 1-phosphate <=> CoA + N-Acetyl-alpha-D-glucosamine 1-phosphate (R05332, EC 2.3.1.157). Catalysed by bifunctional UDP-N-acetylglucosamine pyrophosphorylase / glucosamine-1-phosphate N-acetyltransferase: glmU (CD630_35150).
4) N-Acetyl-alpha-D-glucosamine 1-phosphate => UDP-N-acetyl-alpha-D-glucosamine. UTP + N-Acetyl-alpha-D-glucosamine 1-phosphate <=> Diphosphate + UDP-N-acetyl-alpha-D-glucosamine (R00416, EC 2.7.7.23). Catalysed by bifunctional UDP-N-acetylglucosamine pyrophosphorylase / glucosamine-1-phosphate N-acetyltransferase: glmU.
5) UDP-N-acetyl-alpha-D-glucosamine => UDP-N-acetyl-3-(1-carboxyvinyl)-D-glucosamine. Phosphoenolpyruvate + UDP-N-acetyl-alpha-D-glucosamine <=> UDP-N-acetyl-3-(1-carboxyvinyl)-D-glucosamine + Orthophosphate (R00660, EC 2.5.1.7). Catalysed by UDP-N-acetylglucosamine 1-carboxyvinyltransferase: murA (CD630_01230).
6) UDP-N-acetyl-3-(1-carboxyvinyl)-D-glucosamine => UDP-N-acetylmuramate. UDP-N-acetylmuramate + NAD+ <=> UDP-N-acetyl-3-(1-carboxyvinyl)-D-glucosamine + NADH + H+ (R03191, EC 1.3.1.98). Catalysed by UDP-N-acetylmuramate dehydrogenase: murB (CD630_34020). Alternatively: UDP-N-acetylmuramate + NADP+ <=> UDP-N-acetyl-3-(1-carboxyvinyl)-D-glucosamine + NADPH + H+ (R03192, EC 1.3.1.98). Catalysed by UDP-N-acetylmuramate dehydrogenase: murB.

UDP-Glc biosynthesis, Glc => UDP-Glc (module M00549, complete in this genome):
1) alpha-D-Glucose => alpha-D-Glucose 6-phosphate. ATP + alpha-D-Glucose <=> ADP + alpha-D-Glucose 6-phosphate (R01786, EC 2.7.1.2). Catalysed by glucokinase: CD630_24590.
2) alpha-D-Glucose 6-phosphate <=> D-Glucose 1-phosphate. D-Glucose 1-phosphate <=> alpha-D-Glucose 6-phosphate (R00959, EC 5.4.2.2). Catalysed by phosphoglucomutase: pgm (CD630_15770), pgmA (CD630_27800).
3) D-Glucose 1-phosphate <=> UDP-glucose. UTP + D-Glucose 1-phosphate <=> Diphosphate + UDP-glucose (R00289, EC 2.7.7.9). Catalysed by UTP--glucose-1-phosphate uridylyltransferase: gtaB1 (CD630_34880), gtaB (CD630_27150).

GDP-Man biosynthesis, Fru-6P => GDP-Man (module M01000, partly present):
1) D-Fructose 6-phosphate <=> D-Mannose 6-phosphate. D-Mannose 6-phosphate <=> D-Fructose 6-phosphate (R00772, EC 5.3.1.8). Catalysed by mannose-6-phosphate isomerase: pmi (CD630_24910).
2) D-Mannose 6-phosphate <=> D-Mannose 1-phosphate. Reaction R01818. No gene is listed for this step.
3) D-Mannose 1-phosphate <=> GDP-mannose. GTP + D-Mannose 1-phosphate <=> Diphosphate + GDP-mannose (R00885, EC 2.7.7.13). Catalysed by mannose-1-phosphate guanylyltransferase: manC (CD630_27790).

Further reactions:
* 1,6-Anhydro-N-acetyl-beta-muramate => N-Acetylmuramic acid 6-phosphate. ATP + 1,6-Anhydro-N-acetyl-beta-muramate + H2O <=> ADP + N-Acetylmuramic acid 6-phosphate (R12755, EC 2.7.1.170). Catalysed by anhydro-N-acetylmuramic acid kinase: anmK (CD630_30510).
* UDP-glucose => UDP-glucuronate. UDP-glucose + H2O + 2 NAD+ <=> UDP-glucuronate + 2 NADH + 2 H+ (R00286, EC 1.1.1.22). Catalysed by UDPglucose 6-dehydrogenase: rkpK (CD630_27710).
* alpha-D-Galactose 1-phosphate <=> UDP-alpha-D-galactose. UDP-glucose + alpha-D-Galactose 1-phosphate <=> D-Glucose 1-phosphate + UDP-alpha-D-galactose (R00955, EC 2.7.7.12). Catalysed by UDPglucose--hexose-1-phosphate uridylyltransferase: CD630_13400.
* UDP-glucose <=> UDP-alpha-D-galactose (R00291, EC 5.1.3.2). Catalysed by UDP-glucose 4-epimerase: galE (CD630_27140).
* D-Glucosamine 6-phosphate => D-Fructose 6-phosphate. D-Glucosamine 6-phosphate + H2O <=> D-Fructose 6-phosphate + Ammonia (R00765, EC 3.5.99.6). Catalysed by glucosamine-6-phosphate deaminase: nagB (CD630_10110).
* UDP-N-acetyl-alpha-D-glucosamine <=> UDP-N-acetyl-D-mannosamine (R00420, EC 5.1.3.14). Catalysed by UDP-N-acetylglucosamine 2-epimerase (non-hydrolysing): mnaA (CD630_10330).
* N-Acetyl-D-mannosamine 6-phosphate <=> N-Acetyl-D-glucosamine 6-phosphate. N-Acetyl-D-glucosamine 6-phosphate <=> N-Acetyl-D-mannosamine 6-phosphate (R02087, EC 5.1.3.9). Catalysed by N-acylglucosamine-6-phosphate 2-epimerase: nanE (CD630_22410).
* N-Acetyl-D-glucosamine 6-phosphate => D-Glucosamine 6-phosphate. N-Acetyl-D-glucosamine 6-phosphate + H2O <=> D-Glucosamine 6-phosphate + Acetate (R02059, EC 3.5.1.25). Catalysed by N-acetylglucosamine-6-phosphate deacetylase: CD630_34530, nagA (CD630_10100).
* N-Acetyl-D-glucosamine => N-Acetyl-D-glucosamine 6-phosphate. Protein N(pi)-phospho-L-histidine + N-Acetyl-D-glucosamine <=> Protein histidine + N-Acetyl-D-glucosamine 6-phosphate (R05199, EC 2.7.1.193). Catalysed by sugar PTS system EIIA component: CD630_31030, CD630_25120, CD630_30270; N-acetylglucosamine PTS system EIICBA or EIICB component: CD630_30890.
* N-Acetylmuramic acid 6-phosphate <=> N-Acetyl-D-glucosamine 6-phosphate. (R)-Lactate + N-Acetyl-D-glucosamine 6-phosphate <=> N-Acetylmuramic acid 6-phosphate + H2O (R08555, EC 4.2.1.126). Catalysed by N-acetylmuramic acid 6-phosphate etherase: murQ (CD630_30460).
* N-Acetylmuramate => N-Acetylmuramic acid 6-phosphate. N-Acetylmuramate + Protein N(pi)-phospho-L-histidine <=> N-Acetylmuramic acid 6-phosphate + Protein histidine (R08559, EC 2.7.1.192). Catalysed by sugar PTS system EIIA component: CD630_31030, CD630_25120, CD630_30270.
* alpha-D-Glucose 6-phosphate <=> beta-D-Fructose 6-phosphate (R02740, EC 5.3.1.9). Catalysed by glucose-6-phosphate isomerase: pgi (CD630_32850).
* alpha-D-Glucose 6-phosphate <=> D-Fructose 6-phosphate (R13199, EC 5.3.1.9). Catalysed by glucose-6-phosphate isomerase: pgi.
* D-Glucose 1-phosphate <=> ADP-glucose. ATP + D-Glucose 1-phosphate <=> Diphosphate + ADP-glucose (R00948, EC 2.7.7.27). Catalysed by glucose-1-phosphate adenylyltransferase: glgC (CD630_08820), glgD (CD630_08830).
* 1,4-beta-D-Xylan => D-Xylose. D-Xylose + 1,4-beta-D-Xylan <=> 1,4-beta-D-Xylan + H2O (R01433, EC 3.2.1.37). Catalysed by xylan 1,4-beta-xylosidase: CD630_00330.
* D-Mannose => D-Mannose 6-phosphate. Protein N(pi)-phospho-L-histidine + D-Mannose <=> Protein histidine + D-Mannose 6-phosphate (R02630, EC 2.7.1.191). Catalysed by mannose PTS system EIIA component: CD630_04910, CD630_02840, CD630_10740, CD630_32780, xynA (CD630_30670); mannose PTS system EIIC component: CD630_04930, xynC (CD630_30700); mannose PTS system EIID component: CD630_04940, xynD (CD630_30690).
* D-Fructose => D-Fructose 6-phosphate. ATP + D-Fructose <=> ADP + D-Fructose 6-phosphate (R00760, EC 2.7.1.4). Catalysed by fructokinase: scrK (CD630_18060).
* D-Glucose => alpha-D-Glucose 6-phosphate. Protein N(pi)-phospho-L-histidine + D-Glucose <=> Protein histidine + alpha-D-Glucose 6-phosphate (R02738, EC 2.7.1.199). Catalysed by sugar PTS system EIIA component: CD630_31030, CD630_25120, CD630_30270; maltose/glucose PTS system EIICB component: CD630_25100, CD630_30300, CD630_13360; glucose PTS system EIICBA or EIICB component: ptsG-BC (CD630_26670).

Other genes on the map:
* nanA (CD630_22400): Acetylneuraminate lyase [K01639; EC 4.1.3.3]

Modules complete in this genome:
* UDP-Glc biosynthesis, Glc => UDP-Glc (M00549)
* UDP-GlcNAc biosynthesis, prokaryotes, Fru-6P => UDP-GlcNAc (M00909)
* UDP-MurNAc biosynthesis, Fru-6P => UDP-MurNAc (M00995)
